# Biotin metabolism - Mannheimia sp. USDA-ARS-USMARC-1261
KEGG pathway mvr00780
Organism: Mannheimia sp. USDA-ARS-USMARC-1261 (Prokaryotes > Bacteria > other Gammaproteobacteria > Mannheimia)
Derived from the reference map by orthology, which does not show that the pathway is active here.
Class: Metabolism > Metabolism of cofactors and vitamins

Pimeloyl-ACP biosynthesis, BioC-BioH pathway, malonyl-ACP => pimeloyl-ACP (module M00572, partly present):
1) Malonyl-[acyl-carrier protein] => Malonyl-[acp] methyl ester. Reaction R09543. No gene is listed for this step.
2) Malonyl-[acp] methyl ester => 3-Ketoglutaryl-[acp] methyl ester. Malonyl-[acp] methyl ester + Malonyl-[acyl-carrier protein] <=> 3-Ketoglutaryl-[acp] methyl ester + CO2 + Acyl-carrier protein (R10115, EC 2.3.1.41). Catalysed by 3-oxoacyl-[acyl-carrier-protein] synthase I: X781_5730.
3) 3-Ketoglutaryl-[acp] methyl ester => 3-Hydroxyglutaryl-[acp] methyl ester. 3-Ketoglutaryl-[acp] methyl ester + NADPH + H+ <=> 3-Hydroxyglutaryl-[acp] methyl ester + NADP+ (R10116, EC 1.1.1.100). Catalysed by 3-oxoacyl-[acyl-carrier protein] reductase: X781_21070.
4) 3-Hydroxyglutaryl-[acp] methyl ester => Enoylglutaryl-[acp] methyl ester. 3-Hydroxyglutaryl-[acp] methyl ester <=> Enoylglutaryl-[acp] methyl ester + H2O (R10117, EC 4.2.1.59). Catalysed by 3-hydroxyacyl-[acyl-carrier-protein] dehydratase: X781_14270.
5) Enoylglutaryl-[acp] methyl ester => Glutaryl-[acp] methyl ester. Enoylglutaryl-[acp] methyl ester + NADPH + H+ <=> Glutaryl-[acp] methyl ester + NADP+ (R10118, EC 1.3.1.10). Catalysed by enoyl-[acyl-carrier protein] reductase I: X781_11320.
6) Glutaryl-[acp] methyl ester => 3-Ketopimeloyl-[acp] methyl ester. Glutaryl-[acp] methyl ester + Malonyl-[acyl-carrier protein] <=> 3-Ketopimeloyl-[acp] methyl ester + CO2 + Acyl-carrier protein (R10119, EC 2.3.1.41). Catalysed by 3-oxoacyl-[acyl-carrier-protein] synthase I: X781_5730.
7) 3-Ketopimeloyl-[acp] methyl ester => 3-Hydroxypimeloyl-[acp] methyl ester. 3-Ketopimeloyl-[acp] methyl ester + NADPH + H+ <=> 3-Hydroxypimeloyl-[acp] methyl ester + NADP+ (R10120, EC 1.1.1.100). Catalysed by 3-oxoacyl-[acyl-carrier protein] reductase: X781_21070.
8) 3-Hydroxypimeloyl-[acp] methyl ester => Enoylpimeloyl-[acp] methyl ester. 3-Hydroxypimeloyl-[acp] methyl ester <=> Enoylpimeloyl-[acp] methyl ester + H2O (R10121, EC 4.2.1.59). Catalysed by 3-hydroxyacyl-[acyl-carrier-protein] dehydratase: X781_14270.
9) Enoylpimeloyl-[acp] methyl ester => Pimeloyl-[acyl-carrier protein] methyl ester. Enoylpimeloyl-[acp] methyl ester + NADPH + H+ <=> Pimeloyl-[acyl-carrier protein] methyl ester + NADP+ (R10122, EC 1.3.1.10). Catalysed by enoyl-[acyl-carrier protein] reductase I: X781_11320.
10) Pimeloyl-[acyl-carrier protein] methyl ester => Pimeloyl-[acyl-carrier protein]. Reaction R09725. No gene is listed for this step.

Further reactions:
- 7,8-Diaminononanoate => Dethiobiotin. ATP + 7,8-Diaminononanoate + CO2 <=> ADP + Orthophosphate + Dethiobiotin (R03182, EC 6.3.3.3). Catalysed by dethiobiotin synthetase: X781_12420.
- Dethiobiotin => Biotin. Dethiobiotin + Sulfur donor + 2 S-Adenosyl-L-methionine + 2 e- + 2 H+ <=> Biotin + 2 L-Methionine + 2 5'-Deoxyadenosine (R01078, EC 2.8.1.6). Catalysed by biotin synthase: X781_14070.
- 8-Amino-7-(carboxyamino)nonanoate => Dethiobiotin. 8-Amino-7-(carboxyamino)nonanoate + ATP <=> Dethiobiotin + ADP + Orthophosphate (R12934, EC 6.3.3.3). Catalysed by dethiobiotin synthetase: X781_12420.
- Biotin => Biotinyl-5'-AMP. ATP + Biotin <=> Diphosphate + Biotinyl-5'-AMP (R01074, EC 6.3.4.15). Catalysed by BirA family transcriptional regulator, biotin operon repressor / biotin---[acetyl-CoA-carboxylase] ligase: X781_21560.
- Biotinyl-5'-AMP => Holo-[carboxylase]. Biotinyl-5'-AMP + Apo-[carboxylase] <=> AMP + Holo-[carboxylase] (R05145, EC 6.3.4.15). Catalysed by BirA family transcriptional regulator, biotin operon repressor / biotin---[acetyl-CoA-carboxylase] ligase: X781_21560.
